Pyridoxine (vitamin B6) biosynthesis in Eucalyptus grandis

Organism: Eucalyptus grandis. PlantSEED functional roles with their genes and reactions; genes were assigned by protein similarity to curated Arabidopsis enzymes.

Pyridoxal reductase (EC 1.1.1.65)
  genes: Eucgr.A01423.1
  NADP + Pyridoxol <=> NADPH + H+ + Pyridoxal
Pyridoxal kinase (EC 2.7.1.35)
  genes: Eucgr.F02818.1
  ATP + Pyridoxol <=> ADP + H+ + Pyridoxine phosphate
  ATP + PM <=> ADP + H+ + Pyridoxamine phosphate
  ATP + Pyridoxal <=> ADP + Pyridoxal phosphate + H+
Pyridoxamine 5'-phosphate oxidase (EC 1.4.3.5)
  genes: Eucgr.F02123.1
  O2 + Pyridoxine phosphate => Pyridoxal phosphate + H2O2
  H2O + O2 + Pyridoxamine phosphate => NH3 + Pyridoxal phosphate + H2O2
Pyridoxine biosynthesis glutamine amidotransferase, glutaminase subunit (EC 2.4.2.-)
  genes: Eucgr.B02489.1
  L-Glutamine + ribose-5-phosphate + Glyceraldehyde3-phosphate => 3 H2O + Phosphate + Pyridoxal phosphate + L-Glutamate + H+
Pyridoxine biosynthesis glutamine amidotransferase, synthase subunit (EC 2.4.2.-)
  genes: Eucgr.B02251.1, Eucgr.K02981.1
  L-Glutamine + ribose-5-phosphate + Glyceraldehyde3-phosphate => 3 H2O + Phosphate + Pyridoxal phosphate + L-Glutamate + H+

Class: Cofactors

MetaCyc pathways covered: pyridoxal 5'-phosphate salvage I; pyridoxal 5'-phosphate biosynthesis II